L-phenylalanine biosynthesis in Bifidobacterium parmae

Class: Amino-acid biosynthesis. Proteins placed by automatic annotation (unreviewed entries).

Sub-pathway: phenylpyruvate from prephenate
Step 1 of 1: prephenate dehydratase (EC 4.2.1.51). Genes: Uis4E_1257 (A0A2N5J335)
  prephenate + H(+) = 3-phenylpyruvate + CO2 + H2O [RHEA:21648]
